MapMan bin: Multi-process regulation > phosphatidylinositol and inositol phosphate system > degradation > 5-phosphatase activities > type-II inositol-polyphosphate 5-phosphatase
Species: Asparagus officinalis
Database: MapMan bin assignment (PLAZA 5.0)
Identifier: 27.5.2.4.2
Parent bin: Multi-process regulation > phosphatidylinositol and inositol phosphate system > degradation > 5-phosphatase activities

Genes assigned to this bin (3):
- evm.TU.AsparagusV1_04.2040.V1.1
- evm.TU.AsparagusV1_09.1682.V1.1
- evm.TU.AsparagusV1_10.1295.V1.1
